Other glycan degradation - Fervidibacillus albus
KEGG pathway faf00511
Organism: Fervidibacillus albus (Prokaryotes > Bacteria > Bacilli > Fervidibacillus)
Projected from a reference pathway through KEGG orthologs, so not all of it need apply to this organism.
Only part of this genome's gene assignments is listed here.
Class: Metabolism > Glycan biosynthesis and metabolism

Genes
- OE104_11970: DUF4981 domain-containing protein [K01190; EC 3.2.1.23]
